# Streptomycin biosynthesis - Heyndrickxia vini
KEGG pathway bvj00521
Organism: Heyndrickxia vini (Prokaryotes > Bacteria > Bacilli > Heyndrickxia)
Derived from the reference map by orthology, which does not show that the pathway is active here.
Only part of this genome's gene assignments is listed here.
Class: Metabolism > Biosynthesis of other secondary metabolites

Streptomycin is an aminocyclitol-aminoglycoside antibiotic produced by Streptomyces griseus. Streptomycin consists of aminocyclitol (streptidine), 6-deoxyhexose (streptose), and N-methyl-L-glucosamine moieties, which are formed by independent biosynthetic pathways. All of the moieties are derived from D-glucose. The streptidine moiety is synthesized via myo-inositol, which is then oxidized at C-1 and transaminated to give scyllo-inosamine. After phosphorylation, the compound is transamidinated by arginine. The same procedure is repeated at the C-3 position. The streptose moiety is made from D-glucose via a dTDP-glucose pathway. The exact biosynthetic route for the N-methyl-L-glucosamine moiety is unknown, though the biosynthetic gene cluster have been proposed.

## Reactions
  D-Glucose 1-phosphate <=> D-Glucose 6-phosphate (R08639, EC 5.4.2.2). Catalysed by phosphoglucomutase: I5776_03560.
  1D-myo-Inositol 3-phosphate => myo-Inositol. 1D-myo-Inositol 3-phosphate + H2O <=> myo-Inositol + Orthophosphate (R01187, EC 3.1.3.25). Catalysed by myo-inositol-1(or 4)-monophosphatase: I5776_13455.
  D-Glucose => D-Glucose 6-phosphate. ATP + D-Glucose <=> ADP + D-Glucose 6-phosphate (R00299, EC 2.7.1.2). Catalysed by glucokinase: I5776_03845, I5776_08205, I5776_15900.
